A KEGG organism pathway
Organism: Pulveribacter suum (Prokaryotes > Bacteria > Betaproteobacteria > Pulveribacter)
The steps and any description are KEGG's general ones. This genome's genes are matched to them by orthology.

[Reaction sequence 1]
1) Pyruvate + Thiamin diphosphate => 2-(alpha-Hydroxyethyl)thiamine diphosphate. Pyruvate + Thiamin diphosphate <=> 2-(alpha-Hydroxyethyl)thiamine diphosphate + CO2 (R00014, EC 1.2.4.1). Catalysed by pyruvate dehydrogenase E1 component: aceE (C7H73_10165).
2) 2-(alpha-Hydroxyethyl)thiamine diphosphate + Enzyme N6-(lipoyl)lysine <=> [Dihydrolipoyllysine-residue acetyltransferase] S-acetyldihydrolipoyllysine + Thiamin diphosphate (R03270, EC 1.2.4.1). Catalysed by pyruvate dehydrogenase E1 component: aceE.
3) [Dihydrolipoyllysine-residue acetyltransferase] S-acetyldihydrolipoyllysine <=> Acetyl-CoA + Enzyme N6-(dihydrolipoyl)lysine. Acetyl-CoA + Enzyme N6-(dihydrolipoyl)lysine <=> CoA + [Dihydrolipoyllysine-residue acetyltransferase] S-acetyldihydrolipoyllysine (R02569, EC 2.3.1.12). Catalysed by pyruvate dehydrogenase E2 component (dihydrolipoyllysine-residue acetyltransferase): aceF (C7H73_10160).
  Alternative to steps 1-3: Pyruvate => Acetyl-CoA. Pyruvate + CoA + NAD+ <=> Acetyl-CoA + CO2 + NADH + H+ (R00209, EC 1.2.1.104). Catalysed by pyruvate dehydrogenase E1 component: aceE; dihydrolipoyl dehydrogenase: lpdA (C7H73_15165), lpdA (C7H73_10155), C7H73_10300, lpdA (C7H73_08455); pyruvate dehydrogenase E2 component (dihydrolipoyllysine-residue acetyltransferase): aceF.
4) Enzyme N6-(dihydrolipoyl)lysine <=> Enzyme N6-(lipoyl)lysine. Enzyme N6-(dihydrolipoyl)lysine + NAD+ <=> Enzyme N6-(lipoyl)lysine + NADH + H+ (R07618, EC 1.8.1.4). Catalysed by dihydrolipoyl dehydrogenase: lpdA, C7H73_10300.

[Reaction sequence 2]
1) Phosphoenolpyruvate + CO2 => Oxaloacetate. Orthophosphate + Oxaloacetate <=> H2O + Phosphoenolpyruvate + CO2 (R00345, EC 4.1.1.31). Catalysed by phosphoenolpyruvate carboxylase: C7H73_12320.
2) Oxaloacetate <=> (S)-Malate. (S)-Malate + NAD+ <=> Oxaloacetate + NADH + H+ (R00342, EC 1.1.1.37). Catalysed by malate dehydrogenase: C7H73_07145.

[Further reactions]
  (S)-Malate <=> Pyruvate + CO2. (S)-Malate + NADP+ <=> Pyruvate + CO2 + NADPH + H+ (R00216, EC 1.1.1.40). Catalysed by malate dehydrogenase (oxaloacetate-decarboxylating)(NADP+): C7H73_12305, C7H73_00810.
  Pyruvate <=> Phosphoenolpyruvate. ATP + Pyruvate + H2O <=> AMP + Phosphoenolpyruvate + Orthophosphate (R00199, EC 2.7.9.2). Catalysed by pyruvate, water dikinase: C7H73_12035.
  Phosphoenolpyruvate => Pyruvate. ATP + Pyruvate <=> ADP + Phosphoenolpyruvate (R00200, EC 2.7.1.40). Catalysed by pyruvate kinase: pyk (C7H73_01035).
  Acetyl phosphate => Acetate. Acetyl phosphate + H2O <=> Acetate + Orthophosphate (R00317, EC 3.6.1.7). Catalysed by acylphosphatase: C7H73_01705.
  Acetate <=> Acetyl adenylate. ATP + Acetate <=> Diphosphate + Acetyl adenylate (R00316, EC 6.2.1.1). Catalysed by acetyl-CoA synthetase: acs (C7H73_12360).
  Acetyl adenylate <=> Acetyl-CoA. Acetyl adenylate + CoA <=> AMP + Acetyl-CoA (R00236, EC 6.2.1.1). Catalysed by acetyl-CoA synthetase: acs.
  Acetyl-CoA => Acetoacetyl-CoA. 2 Acetyl-CoA <=> CoA + Acetoacetyl-CoA (R00238, EC 2.3.1.9). Catalysed by acetyl-CoA C-acetyltransferase: C7H73_10905, C7H73_03870, C7H73_08045, C7H73_09370, C7H73_12755.
  Acetyl-CoA => (S)-Malate. (S)-Malate + CoA <=> Acetyl-CoA + H2O + Glyoxylate (R00472, EC 2.3.3.9). Catalysed by malate synthase: C7H73_01400.
  Acetate <=> Acetyl-CoA. Succinyl-CoA + Acetate <=> Acetyl-CoA + Succinate (R10343, EC 2.8.3.18). Catalysed by succinyl-CoA:acetate CoA-transferase: C7H73_01975.
  Acetyl-CoA => Malonyl-CoA. ATP + Acetyl-CoA + HCO3- <=> ADP + Orthophosphate + Malonyl-CoA (R00742, EC 6.4.1.2). Catalysed by acetyl-CoA carboxylase, biotin carboxylase subunit: accC (C7H73_04325); acetyl-CoA carboxylase carboxyl transferase subunit alpha: C7H73_10685; acetyl-CoA carboxylase carboxyl transferase subunit beta: C7H73_06015; acetyl-CoA carboxylase biotin carboxyl carrier protein: C7H73_04320.
  Acetyl-CoA => alpha-Isopropylmalate. alpha-Isopropylmalate + CoA <=> Acetyl-CoA + 3-Methyl-2-oxobutanoic acid + H2O (R01213, EC 2.3.3.13). Catalysed by 2-isopropylmalate synthase: leuA (C7H73_08995), C7H73_09000.
  (R)-Lactate => Pyruvate. (R)-Lactate + 2 Ferricytochrome c <=> Pyruvate + 2 Ferrocytochrome c + 2 H+ (R00197, EC 1.1.2.4). Catalysed by D-lactate dehydrogenase (cytochrome): C7H73_01945.
  Phosphoenolpyruvate => Pyruvate. Nucleoside triphosphate + Pyruvate <=> NDP + Phosphoenolpyruvate (R02320, EC 2.7.1.40). Catalysed by pyruvate kinase: pyk.
  Oxaloacetate <=> Phosphoenolpyruvate. GTP + Oxaloacetate <=> GDP + Phosphoenolpyruvate + CO2 (R00431, EC 4.1.1.32). Catalysed by phosphoenolpyruvate carboxykinase (GTP): C7H73_02085.
  Oxaloacetate <=> Phosphoenolpyruvate. ITP + Oxaloacetate <=> IDP + Phosphoenolpyruvate + CO2 (R00726, EC 4.1.1.32). Catalysed by phosphoenolpyruvate carboxykinase (GTP): C7H73_02085.
  (S)-Malate <=> Fumarate. (S)-Malate <=> Fumarate + H2O (R01082, EC 4.2.1.2). Catalysed by fumarate hydratase, class I: C7H73_12425; fumarate hydratase, class II: fumC (C7H73_12420).
  (S)-Lactate => Pyruvate. (S)-Lactate + 2 Ferricytochrome c <=> Pyruvate + 2 Ferrocytochrome c + 2 H+ (R00196, EC 1.1.2.3). Catalysed by L-lactate dehydrogenase (cytochrome): C7H73_13010, C7H73_12820.
  Ethanol <=> Acetaldehyde. Ethanol + NADP+ <=> Acetaldehyde + NADPH + H+ (R00746, EC 1.1.1.2). Catalysed by alcohol dehydrogenase (NADP+): C7H73_12270.
  Acetaldehyde <=> Acetate. Acetaldehyde + NAD+ + H2O <=> Acetate + NADH + H+ (R00710, EC 1.2.1.3). Catalysed by aldehyde dehydrogenase (NAD+): C7H73_09760.
  Ethanol <=> Acetaldehyde. Ethanol + NAD+ <=> Acetaldehyde + NADH + H+ (R00754, EC 1.1.1.1). Catalysed by S-(hydroxymethyl)glutathione dehydrogenase / alcohol dehydrogenase: C7H73_07105.
  (R)-S-Lactoylglutathione => (R)-Lactate. (R)-S-Lactoylglutathione + H2O <=> Glutathione + (R)-Lactate (R01736, EC 3.1.2.6). Catalysed by hydroxyacylglutathione hydrolase: gloB (C7H73_09800), C7H73_02465.
  (R)-Lactaldehyde <=> Methylglyoxal. (R)-Lactaldehyde + NAD+ <=> Methylglyoxal + NADH + H+ (R02527, EC 1.1.1.79). Catalysed by glyoxylate/hydroxypyruvate reductase: C7H73_03995.
  (R)-S-Lactoylglutathione <=> Methylglyoxal. (R)-S-Lactoylglutathione <=> Glutathione + Methylglyoxal (R02530, EC 4.4.1.5). Catalysed by lactoylglutathione lyase: C7H73_09470, gloA (C7H73_09535).

[Other genes on the map]
  C7H73_07545: D-glycerate dehydrogenase [K00090; EC 1.1.1.79, 1.1.1.81, 1.1.1.215]

The pathway described above: Pyruvate metabolism - Pulveribacter suum
KEGG pathway melm00620
Class: Metabolism > Carbohydrate metabolism

[Modules complete in this genome]
  CAM (Crassulacean acid metabolism), dark (M00168)
  Pyruvate oxidation, pyruvate => acetyl-CoA (M00307)
